Cell wall organisation > hemicellulose > xyloglucan > biosynthesis > 1,4-beta-glucan synthase (CSLC)
Avicennia marina, MapMan bin assignment (PLAZA 5.0)

Identifier: 21.2.1.1.1
Parent bin: Cell wall organisation > hemicellulose > xyloglucan > biosynthesis

Genes assigned to this bin (9):
- MSTRG.22204
- MSTRG.24394
- MSTRG.20985
- MSTRG.15503
- MSTRG.925
- MSTRG.25797
- MSTRG.3189
- MSTRG.13947
- MSTRG.25016
